Protoporphyrin-IX biosynthesis in Neisseria flavescens NRL30031/H210

Class: Porphyrin-containing compound metabolism. Proteins placed by automatic annotation (unreviewed entries).

Sub-pathway: 5-aminolevulinate from L-glutamyl-tRNA(Glu)
Step 1 of 2: glutamyl-tRNA reductase (EC 1.2.1.70). Genes: hemA (NEIFLAOT_00407, C0EKG3)
  (S)-4-amino-5-oxopentanoate + tRNA(Glu) + NADP(+) = L-glutamyl-tRNA(Glu) + NADPH + H(+) [RHEA:12344]

Sub-pathway: coproporphyrinogen-III from 5-aminolevulinate
Step 1 of 4: porphobilinogen synthase (EC 4.2.1.24). Genes: hemB (NEIFLAOT_00278, C0EK36)
  2 5-aminolevulinate = porphobilinogen + 2 H2O + H(+) [RHEA:24064]
Step 2 of 4: hydroxymethylbilane synthase (EC 2.5.1.61). Genes: hemC (NEIFLAOT_00415, C0EKH1)
  4 porphobilinogen + H2O = hydroxymethylbilane + 4 NH4(+) [RHEA:13185]
Step 4 of 4: uroporphyrinogen decarboxylase (EC 4.1.1.37). Genes: hemE (NEIFLAOT_00739, C0ELD4)
  uroporphyrinogen III + 4 H(+) = coproporphyrinogen III + 4 CO2 [RHEA:19865]

Sub-pathway: protoporphyrinogen-IX from coproporphyrinogen-III (AdoMet route)
Step 1 of 1: coproporphyrinogen dehydrogenase (EC 1.3.98.3). Genes: hemN (NEIFLAOT_00372, C0EKC8)
  coproporphyrinogen III + 2 S-adenosyl-L-methionine = protoporphyrinogen IX + 2 5'-deoxyadenosine + 2 L-methionine + 2 CO2 [RHEA:15425]

Sub-pathway: protoporphyrinogen-IX from coproporphyrinogen-III (O2 route)
Step 1 of 1: coproporphyrinogen oxidase (EC 1.3.3.3). Genes: hemF (NEIFLAOT_01528, C0ENJ3)
  coproporphyrinogen III + O2 + 2 H(+) = protoporphyrinogen IX + 2 CO2 + 2 H2O [RHEA:18257]

Sub-pathway: protoporphyrin-IX from protoporphyrinogen-IX
Step 1 of 1. Genes: NEIFLAOT_02033 (C0EPZ3)
  protoporphyrinogen IX + 3 A = protoporphyrin IX + 3 AH2 [RHEA:62000]
